Fatty acids biosynthesis in Legionella micdadei ATCC 33218

Genome GCF_000953635.1 (Gammaproteobacteria); 15 of 15 orthologous groups present.

- AccA, Acetyl-CoA carboxylase alpha subunit (COG0825; EC 6.4.1.2): LMI_RS09805 (WP_045099641.1, 317 aa)
  hydrogencarbonate + acetyl-CoA + ATP = malonyl-CoA + ADP + phosphate + H(+)
- AccB, Biotin carboxyl carrier protein (COG0511): LMI_RS03695 (WP_045098587.1, 155 aa), LMI_RS03705 (WP_045098589.1, 595 aa)
- AccC, Biotin carboxylase (COG0439; EC 6.3.4.14): LMI_RS03690 (WP_045098586.1, 446 aa)
  N(6)-biotinyl-L-lysyl-[protein] + hydrogencarbonate + ATP = N(6)-carboxybiotinyl-L-lysyl-[protein] + ADP + phosphate + H(+)
- AccD, Acetyl-CoA carboxylase beta subunit (COG0777; EC 6.4.1.2): LMI_RS07200 (WP_045099189.1, 290 aa), LMI_RS15610 (WP_231852253.1, 214 aa)
  hydrogencarbonate + acetyl-CoA + ATP = malonyl-CoA + ADP + phosphate + H(+)
- FabD, Malonyl CoA-acyl carrier protein transacylase (COG0331; EC 2.3.1.39): LMI_RS06205 (WP_045099019.1, 313 aa), LMI_RS08050 (WP_045099337.1, 318 aa)
  holo-[ACP] + malonyl-CoA = malonyl-[ACP] + CoA
- FabH, 3-oxoacyl-[acyl-carrier-protein] synthase III (COG0332; EC 2.3.1.41;EC 2.3.1.180): LMI_RS08055 (WP_045099338.1, 317 aa)
  a fatty acyl-[ACP] + malonyl-[ACP] + H(+) = a 3-oxoacyl-[ACP] + holo-[ACP] + CO2; malonyl-[ACP] + acetyl-CoA + H(+) = 3-oxobutanoyl-[ACP] + CO2 + CoA
- FabG, 3-oxoacyl-[acyl-carrier-protein] reductase (COG1028; EC 1.1.1.100): LMI_RS00685 (WP_045098090.1, 249 aa), LMI_RS01445 (WP_045098219.1, 246 aa), LMI_RS01450 (WP_045098220.1, 248 aa), LMI_RS02170 (WP_045098337.1, 251 aa), LMI_RS04670 (WP_045098759.1, 260 aa), LMI_RS05820 (WP_045098957.1, 199 aa), LMI_RS06020 (WP_045098992.1, 287 aa), LMI_RS06210 (WP_045099020.1, 249 aa), LMI_RS08045 (WP_045099336.1, 248 aa), LMI_RS08100 (WP_045099346.1, 268 aa), LMI_RS08255 (WP_045099373.1, 264 aa), LMI_RS09000 (WP_045099504.1, 249 aa), LMI_RS11380 (WP_045099906.1, 252 aa), LMI_RS12470 (WP_045100762.1, 231 aa), LMI_RS13560 (WP_045100267.1, 232 aa)
  a (3R)-hydroxyacyl-[ACP] + NADP(+) = a 3-oxoacyl-[ACP] + NADPH + H(+)
- FabA, 3-hydroxymyristoyl/3-hydroxydecanoyl-[acyl carrier protein] dehydratase (COG0764; EC 4.2.1.59): LMI_RS02210 (WP_045098345.1, 296 aa), LMI_RS03885 (WP_045098624.1, 152 aa)
  a (3R)-hydroxyacyl-[ACP] = a (2E)-enoyl-[ACP] + H2O
- FabI, Enoyl-[acyl-carrier-protein] reductase (COG0623; EC 1.3.1.9): LMI_RS10645 (WP_045099781.1, 255 aa), LMI_RS12180 (WP_045100042.1, 264 aa)
  a 2,3-saturated acyl-[ACP] + NAD(+) = a (2E)-enoyl-[ACP] + NADH + H(+)
- FabB, 3-oxoacyl-[acyl-carrier-protein] synthase (COG0304; EC 2.3.1.41): LMI_RS02215 (WP_045098346.1, 433 aa), LMI_RS02220 (WP_045098347.1, 423 aa), LMI_RS03085 (WP_045098487.1, 412 aa), LMI_RS08035 (WP_045099334.1, 412 aa), LMI_RS13950 (WP_045100329.1, 407 aa)
  a fatty acyl-[ACP] + malonyl-[ACP] + H(+) = a 3-oxoacyl-[ACP] + holo-[ACP] + CO2
- PaaJ, Acetyl-CoA acetyltransferase (COG0183; EC 2.3.1.9): LMI_RS04450 (WP_045098718.1, 394 aa), LMI_RS04650 (WP_074454234.1, 424 aa), LMI_RS06745 (WP_045099106.1, 438 aa), LMI_RS07265 (WP_045099199.1, 394 aa), LMI_RS07580 (WP_045099253.1, 397 aa)
  2 acetyl-CoA = acetoacetyl-CoA + CoA
- FadB, 3-hydroxyacyl-CoA dehydrogenase (COG1250; EC 1.1.1.35): LMI_RS06750 (WP_045099107.1, 673 aa), LMI_RS07260 (WP_045099198.1, 788 aa)
  a (3S)-3-hydroxyacyl-CoA + NAD(+) = a 3-oxoacyl-CoA + NADH + H(+)
- CaiD, Enoyl-CoA hydratase/carnithine racemase (COG1024; EC 4.2.1.17;EC 4.2.1.149): LMI_RS04435 (WP_045098715.1, 258 aa), LMI_RS06750 (WP_045099107.1, 673 aa), LMI_RS07260 (WP_045099198.1, 788 aa), LMI_RS09385 (WP_045099570.1, 352 aa), LMI_RS09390 (WP_045099571.1, 258 aa)
  (1) a 4-saturated-(3S)-3-hydroxyacyl-CoA = a (3E)-enoyl-CoA + H2O. (2) a (3S)-3-hydroxyacyl-CoA = a (2E)-enoyl-CoA + H2O; (R)-carnitinyl-CoA = crotonobetainyl-CoA + H2O
- CaiA, Acyl-CoA dehydrogenase (COG1960; EC 1.3.99.-): LMI_RS01675 (WP_045098260.1, 385 aa), LMI_RS04455 (WP_045098719.1, 386 aa), LMI_RS07070 (WP_045099167.1, 571 aa), LMI_RS08880 (WP_045099487.1, 826 aa), LMI_RS09395 (WP_045099572.1, 384 aa), LMI_RS13400 (WP_052679586.1, 812 aa)
- AcpP, Acyl carrier protein (COG0236): LMI_RS02205 (WP_045098344.1, 137 aa), LMI_RS03035 (WP_045098480.1, 2845 aa), LMI_RS03070 (WP_045098484.1, 608 aa), LMI_RS03080 (WP_045098486.1, 3197 aa), LMI_RS08040 (WP_045099335.1, 82 aa), LMI_RS08925 (WP_074454224.1, 937 aa), LMI_RS14800 (WP_052679439.1, 1399 aa), LMI_RS14855 (WP_052679471.1, 1397 aa)
